MapMan bin: Protein biosynthesis > ribosome biogenesis > small ribosomal subunit (SSU) > SSU processome > pre-40S ribosomal subunit nuclear assembly > MPP10 module
Species: Solanum tuberosum
Database: MapMan bin assignment (Mercator4 v7, UniTato)
Identifier: 17.1.3.2.2.1
Parent bin: Protein biosynthesis > ribosome biogenesis > small ribosomal subunit (SSU) > SSU processome > pre-40S ribosomal subunit nuclear assembly
Child terms with annotated genes: Protein biosynthesis > ribosome biogenesis > small ribosomal subunit (SSU) > SSU processome > pre-40S ribosomal subunit nuclear assembly > MPP10 module > assembly factor *(Imp3) (1); Protein biosynthesis > ribosome biogenesis > small ribosomal subunit (SSU) > SSU processome > pre-40S ribosomal subunit nuclear assembly > MPP10 module > assembly factor *(Imp4) (2); Protein biosynthesis > ribosome biogenesis > small ribosomal subunit (SSU) > SSU processome > pre-40S ribosomal subunit nuclear assembly > MPP10 module > assembly factor *(Mpp10) (1)

Protein biosynthesis > ribosome biogenesis > small ribosomal subunit (SSU) > SSU processome > pre-40S ribosomal subunit nuclear assembly > MPP10 module > assembly factor *(Imp3) (1):
- Soltu.DM.02G030510

Protein biosynthesis > ribosome biogenesis > small ribosomal subunit (SSU) > SSU processome > pre-40S ribosomal subunit nuclear assembly > MPP10 module > assembly factor *(Imp4) (2):
Soltu.DM.01G003080, Soltu.DM.11G020320

Protein biosynthesis > ribosome biogenesis > small ribosomal subunit (SSU) > SSU processome > pre-40S ribosomal subunit nuclear assembly > MPP10 module > assembly factor *(Mpp10) (1):
Soltu.DM.03G026590
